External stimuli response > pathogen > effector-triggered immunity (ETI) network > regulatory protein (NDR1)
Avicennia marina, MapMan bin assignment (PLAZA 5.0)

Identifier: 26.9.2.3
Parent bin: External stimuli response > pathogen > effector-triggered immunity (ETI) network

Genes assigned to this bin (1):
- MSTRG.14416
